Nucleotide Metabolism in Gordonia sihwensis NBRC 108236
Subsystem of EMBL GEMs Gordonia sihwensis NBRC 108236, a genome-scale metabolic model of Gordonia sihwensis NBRC 108236. It holds 3 reactions and 3 genes.
The model file names no subsystems; reactions are grouped by the subsystem or pathway that their identifiers have in BiGG, VMH, KEGG or MetaCyc, so a group may be only a fragment of its pathway.

- AMP + Inorganic triphosphate <-> ADP + Diphosphate in the cytosol. Adenylate kinase (Inorganic triphosphate) (EC 2.7.4.3), encoded by WP_006895587.1.
- ATP + Ammonium + UTP -> ADP + CTP + 2 H+ + Phosphate in the cytosol. CTP synthase  NH3 (EC 6.3.4.2), encoded by WP_006898314.1.
- H+ + H2O + 5-Methylcytosine <-> Ammonium + Thymine in the cytosol. 5-Methylcytosine aminohydrolase (EC 3.5.4.1), encoded by WP_006897450.1.